Organism: Flavobacterium chilense. Proteins placed by automatic annotation (unreviewed entries).

Sub-pathway: L-leucine from 3-methyl-2-oxobutanoate
Step 2 of 4: 3-isopropylmalate dehydratase (EC 4.2.1.33). Genes: leuC (SAMN05444484_108199, A0A1M7KZ97), SAMN05444484_108200 (A0A1M7KZL1)
  (2R,3S)-3-isopropylmalate = (2S)-2-isopropylmalate [RHEA:32287]
Step 3 of 4: 3-isopropylmalate dehydrogenase (EC 1.1.1.85). Genes: leuB (SAMN05444484_1011359, A0A1M7AB17), leuB (SAMN05444484_108202, A0A1M7KZQ2)
  (2R,3S)-3-isopropylmalate + NAD(+) = 4-methyl-2-oxopentanoate + CO2 + NADH [RHEA:32271]

Pathway: L-leucine biosynthesis (amino-acid biosynthesis) in Flavobacterium chilense.
